L-ascorbate biosynthesis in Streptomyces lydicamycinicus

Class: Cofactor biosynthesis. Proteins placed by automatic annotation (unreviewed entries).

Other members. Genes: TPA0598_08_05170 (A0A0P4REB8)
